Selenocysteinyl-tRNA(Sec) biosynthesis in Companilactobacillus heilongjiangensis

Class: Aminoacyl-tRNA biosynthesis. Proteins placed by automatic annotation (unreviewed entries).

Sub-pathway: L-seryl-tRNA(Sec) from L-serine and tRNA(Sec)
Step 1 of 1: serine--tRNA ligase (EC 6.1.1.11). Genes: serS (JP39_09240, A0A0K2LE94)
  tRNA(Ser) + L-serine + ATP = L-seryl-tRNA(Ser) + AMP + diphosphate + H(+) [RHEA:12292]
  tRNA(Sec) + L-serine + ATP = L-seryl-tRNA(Sec) + AMP + diphosphate + H(+) [RHEA:42580]
